Fructose and mannose metabolism in unclassified Bacteroides (metagenomic species pangenome msp_0609)
Subsystem of Gut microbiome atlas model msp_0609, a genome-scale metabolic model of unclassified Bacteroides (metagenomic species pangenome msp_0609). It holds 10 reactions.
The model file names no subsystems; reactions are grouped by the subsystem or pathway that their identifiers have in BiGG, VMH, KEGG or MetaCyc, so a group may be only a fragment of its pathway.

- NADPH + D-Glucose + H+ => NADP + Sorbitol in the cytosol. alpha-D-Glucose:NADP+ 1-oxidoreductase (EC 1.1.1.21), no gene assigned.
- NAD + Sorbitol <=> NADH + H+ + D-Fructose in the cytosol. D-Glucitol:NAD+ 2-oxidoreductase (EC 1.1.1.14, 1.1.1.15), no gene assigned.
- D-mannose-6-phosphate <=> D-Mannose1-phosphate in the cytosol. D-Mannose 6-phosphate 1,6-phosphomutase (EC 5.4.2.8), no gene assigned.
- GTP + D-Mannose1-phosphate <=> PPi + GDP-mannose in the cytosol. GTP:alpha-D-mannose-1-phosphate guanylyltransferase (EC 2.7.7.13), no gene assigned.
- GDP-mannose => H2O + GDP-4-dehydro-D-rhamnose in the cytosol. GDPmannose 4,6-hydro-lyase (EC 4.2.1.47), no gene assigned.
- NADPH + H+ + GDP-4-dehydro-D-rhamnose => NADP + GDP-L-fucose in the cytosol. GDP-L-fucose:NADP+ 4-oxidoreductase (3,5-epimerizing) (EC 1.1.1.271), no gene assigned.
- ATP + D-fructose-1-phosphate => ADP + D-fructose-1,6-bisphosphate in the cytosol. ATP:D-fructose-1-phosphate 6-phosphotransferase (EC 2.7.1.56), no gene assigned.
- L-Fuculose1-phosphate <=> Glycerone-phosphate + L-Lactaldehyde in the cytosol. L-Fuculose-1-phosphate lactaldehyde-lyase (EC 4.1.2.17), no gene assigned.
- D-fructose-1-phosphate => Glycerone-phosphate + D-Glyceraldehyde in the cytosol. D-Fructose 1-phosphate D-glyceraldehyde-3-phosphate-lyase (EC 4.1.2.13), no gene assigned.
- L-Fucose <=> L-Fuculose in the cytosol. L-Fucose ketol-isomerase (EC 5.3.1.25), no gene assigned.